L-histidine biosynthesis in Candidatus Aramenus sulfurataquae

Class: Amino-acid biosynthesis. Proteins placed by automatic annotation (unreviewed entries).

Sub-pathway: L-histidine from 5-phospho-alpha-D-ribose 1-diphosphate
Step 1 of 9: ATP phosphoribosyltransferase (EC 2.4.2.17). Genes: hisG (ASUL_00230, W7L8F5)
  1-(5-phospho-beta-D-ribosyl)-ATP + diphosphate = 5-phospho-alpha-D-ribose 1-diphosphate + ATP [RHEA:18473]
Step 2 of 9: phosphoribosyl-ATP diphosphatase (EC 3.6.1.31). Genes: hisE (ASUL_00255, W7L8F7)
  1-(5-phospho-beta-D-ribosyl)-ATP + H2O = 1-(5-phospho-beta-D-ribosyl)-5'-AMP + diphosphate + H(+) [RHEA:22828]
Step 3 of 9: phosphoribosyl-AMP cyclohydrolase (EC 3.5.4.19). Genes: hisI (ASUL_00265, W7KXK2)
  1-(5-phospho-beta-D-ribosyl)-5'-AMP + H2O = 1-(5-phospho-beta-D-ribosyl)-5-[(5-phospho-beta-D-ribosylamino)methylideneamino]imidazole-4-carboxamide [RHEA:20049]
Step 4 of 9: 1-(5-phosphoribosyl)-5-[(5-phosphoribosylamino)methylideneamino]imidazole-4-carboxamide isomerase (EC 5.3.1.16). Genes: ASUL_00235 (W7KKX7)
  1-(5-phospho-beta-D-ribosyl)-5-[(5-phospho-beta-D-ribosylamino)methylideneamino]imidazole-4-carboxamide = 5-[(5-phospho-1-deoxy-D-ribulos-1-ylimino)methylamino]-1-(5-phospho-beta-D-ribosyl)imidazole-4-carboxamide [RHEA:15469]
Step 5 of 9: imidazole glycerol-phosphate synthase (EC 4.3.2.10). Genes: hisF (ASUL_00245, W7KZ11)
  5-[(5-phospho-1-deoxy-D-ribulos-1-ylimino)methylamino]-1-(5-phospho-beta-D-ribosyl)imidazole-4-carboxamide + L-glutamine = D-erythro-1-(imidazol-4-yl)glycerol 3-phosphate + 5-amino-1-(5-phospho-beta-D-ribosyl)imidazole-4-carboxamide + L-glutamate + H(+) [RHEA:24793]
Step 5 of 9: imidazole glycerol-phosphate synthase (EC 4.3.2.10); glutaminase (EC 3.5.1.2). Genes: hisH (ASUL_00260, W7KKY1)
  5-[(5-phospho-1-deoxy-D-ribulos-1-ylimino)methylamino]-1-(5-phospho-beta-D-ribosyl)imidazole-4-carboxamide + L-glutamine = D-erythro-1-(imidazol-4-yl)glycerol 3-phosphate + 5-amino-1-(5-phospho-beta-D-ribosyl)imidazole-4-carboxamide + L-glutamate + H(+) [RHEA:24793]
  L-glutamine + H2O = L-glutamate + NH4(+) [RHEA:15889]
Step 6 of 9: imidazoleglycerol-phosphate dehydratase (EC 4.2.1.19). Genes: hisB (ASUL_00240, W7KXJ8)
  D-erythro-1-(imidazol-4-yl)glycerol 3-phosphate = 3-(imidazol-4-yl)-2-oxopropyl phosphate + H2O [RHEA:11040]
Step 9 of 9: histidinol dehydrogenase (EC 1.1.1.23). Genes: hisD (ASUL_00250, W7KPJ7)
  L-histidinol + 2 NAD(+) + H2O = L-histidine + 2 NADH + 3 H(+) [RHEA:20641]
